Borreliella valaisiana 89B13
============================

Carbohydrate-active enzymes of this genome, by CAZy family (locus or protein name [GenBank protein]).
Taxonomy ID: 62088
Lineage: cellular organisms; Bacteria; Pseudomonadati; Spirochaetota; Spirochaetia; Spirochaetales; Borreliaceae; Borreliella
Glycoside Hydrolases (GH) in 7 proteins; GlycosylTransferases (GT) in 8 proteins; Carbohydrate Esterases (CE) in 1 proteins; Carbohydrate-Binding Modules (CBM) in 3 proteins

GH3 (2): KJD10_03105 [WLN25401.1]; KJD10_00010 [WLN24837.1]
GH23 (1): KJD10_01285 [WLN25637.1]
GH63 (1): KJD10_01865 [WLN25183.1]
GH77 (1): KJD10_00805 (MalQ) [WLN24984.1]
GH170 (1): KJD10_05525 [WLN25867.1]
GHnc (1): KJD10_02625 [WLN25319.1]
GT2 (2): KJD10_00945 [WLN25011.1]; KJD10_02845 [WLN25359.1]
GT4 (1): KJD10_02250 [WLN25250.1]
GT28 (1): KJD10_03860 (MurG) [WLN25536.1]
GT51 (1): KJD10_03685 [WLN25506.1]
GT119 (2): KJD10_03620 (RodA) [WLN25493.1]; KJD10_01500 (FtsW) [WLN25112.1]
GTnc (1): KJD10_03345 [WLN25443.1]
CE9 (1): KJD10_00730 (NagA) [WLN24970.1]
CBM50 (1): KJD10_03835 [WLN25531.1]
CBM50+CBM50 (1): KJD10_01300 [WLN25073.1]
CBM50+CBM50+CBM50+CBM50+CBM50 (1): KJD10_03135 [WLN25406.1]